CTP biosynthesis via salvage pathway in Epilithonimonas mollis

Class: Pyrimidine metabolism. Proteins placed by automatic annotation (unreviewed entries).

Sub-pathway: CTP from cytidine
Step 1 of 3: uridine/cytidine kinase (EC 2.7.1.48). Genes: SAMN05444371_3026 (A0A1M6TZ66)
  uridine + ATP = UMP + ADP + H(+) [RHEA:16825]
  cytidine + ATP = CMP + ADP + H(+) [RHEA:24674]
